A KEGG organism pathway
Organism: Mycobacterium antarcticum (Prokaryotes > Bacteria > Actinomycetota > Mycolicibacterium)
Genes are placed on KEGG's reference pathway by orthology. The organism may not use every step.
Only part of this genome's gene assignments is listed here.

Reaction sequence 1 (genes listed for only part of it)
(1) L-Aspartate => 4-Phospho-L-aspartate. ATP + L-Aspartate <=> ADP + 4-Phospho-L-aspartate (R00480, EC 2.7.2.4). Catalysed by aspartate kinase: ask (TUM20985_04550).
(2) 4-Phospho-L-aspartate => L-Aspartate 4-semialdehyde. L-Aspartate 4-semialdehyde + Orthophosphate + NADP+ <=> 4-Phospho-L-aspartate + NADPH + H+ (R02291, EC 1.2.1.11). Catalysed by aspartate-semialdehyde dehydrogenase: asd (TUM20985_04560).
(3) L-Aspartate 4-semialdehyde <=> L-Homoserine. Reaction R01773 or R01775.
(4) L-Homoserine <=> O-Succinyl-L-homoserine. Succinyl-CoA + L-Homoserine <=> CoA + O-Succinyl-L-homoserine (R01777, EC 2.3.1.46). Catalysed by homoserine O-acetyltransferase/O-succinyltransferase: metX (TUM20985_45500).
(5) O-Succinyl-L-homoserine => L-Cystathionine. Reaction R03260.
(6) From the product of step 3: L-Homoserine => O-Phospho-L-homoserine. ATP + L-Homoserine <=> ADP + O-Phospho-L-homoserine (R01771, EC 2.7.1.39). Catalysed by homoserine kinase: thrB (TUM20985_14960).
(7) O-Phospho-L-homoserine => L-Cystathionine. Reaction R13363.
(8) L-Cystathionine => L-Homocysteine. Reaction R01286.
(9) L-Homocysteine => L-Methionine. 5-Methyltetrahydropteroyltri-L-glutamate + L-Homocysteine <=> Tetrahydropteroyltri-L-glutamate + L-Methionine (R04405, EC 2.1.1.14). Catalysed by 5-methyltetrahydropteroyltriglutamate--homocysteine methyltransferase: metE (TUM20985_24300).

Reaction sequence 2 (genes listed for only part of it)
(1) L-Methionine => S-Adenosyl-L-methionine. Orthophosphate + Diphosphate + S-Adenosyl-L-methionine <=> ATP + L-Methionine + H2O (R00177, EC 2.5.1.6). Catalysed by S-adenosylmethionine synthetase: metK (TUM20985_32100).
(2) S-Adenosyl-L-methionine => S-Adenosyl-L-homocysteine. Reaction R04858.
(3) S-Adenosyl-L-homocysteine => L-Homocysteine. S-Adenosyl-L-homocysteine + H2O <=> Adenosine + L-Homocysteine (R00192, EC 3.13.2.1). Catalysed by adenosylhomocysteinase: ahcY (TUM20985_43830).
(4) L-Serine + L-Homocysteine => L-Cystathionine. Reaction R01290.

Further reactions
* 5'-Methylthioadenosine => S-Methyl-5-thio-D-ribose 1-phosphate. 5'-Methylthioadenosine + Orthophosphate <=> Adenine + S-Methyl-5-thio-D-ribose 1-phosphate (R01402, EC 2.4.2.28). Catalysed by 5'-methylthioadenosine phosphorylase: mtnP (TUM20985_49910).
* L-Cystathionine <=> L-Cysteine. L-Cystathionine + H2O <=> L-Cysteine + Ammonia + 2-Oxobutanoate (R01001, EC 4.4.1.1). Catalysed by cystathionine gamma-lyase: TUM20985_37380.
* L-Homoserine => O-Acetyl-L-homoserine. Acetyl-CoA + L-Homoserine <=> CoA + O-Acetyl-L-homoserine (R01776, EC 2.3.1.31). Catalysed by homoserine O-acetyltransferase/O-succinyltransferase: metX.
* (S)-2-Aminobutanoate => gamma-L-Glutamyl-L-2-aminobutyrate. ATP + L-Glutamate + (S)-2-Aminobutanoate <=> ADP + Orthophosphate + gamma-L-Glutamyl-L-2-aminobutyrate (R10993, EC 6.3.2.2). Catalysed by glutamate---cysteine ligase: egtA (TUM20985_04650).
* O-Succinyl-L-homoserine => L-Homocysteine. O-Succinyl-L-homoserine + Hydrogen sulfide <=> L-Homocysteine + Succinate (R01288, EC 2.5.1.-). Catalysed by O-succinylhomoserine sulfhydrylase: metZ (TUM20985_51810).
* L-Cysteine <=> Pyruvate. L-Cysteine + H2O <=> Hydrogen sulfide + Pyruvate + Ammonia (R00782, EC 4.4.1.1). Catalysed by cystathionine gamma-lyase: TUM20985_37380.
* Mercaptopyruvate => Pyruvate. Mercaptopyruvate + Thioredoxin <=> Hydrogen sulfide + Pyruvate + Thioredoxin disulfide (R03105, EC 2.8.1.2). Catalysed by thiosulfate/3-mercaptopyruvate sulfurtransferase: TUM20985_08190, sseA (TUM20985_44350).
* L-Cystine => Thiocysteine. L-Cystine + H2O <=> Pyruvate + Ammonia + Thiocysteine (R02408, EC 4.4.1.1). Catalysed by cystathionine gamma-lyase: TUM20985_37380.
* O-Phospho-L-serine <=> 3-Phosphonooxypyruvate. O-Phospho-L-serine + 2-Oxoglutarate <=> 3-Phosphonooxypyruvate + L-Glutamate (R04173, EC 2.6.1.52). Catalysed by phosphoserine aminotransferase: serC (TUM20985_09030).
* 3-Phosphonooxypyruvate <=> 3-Phospho-D-glycerate. 3-Phospho-D-glycerate + NAD+ <=> 3-Phosphonooxypyruvate + NADH + H+ (R01513, EC 1.1.1.95). Catalysed by D-3-phosphoglycerate dehydrogenase / 2-oxoglutarate reductase: serA_2 (TUM20985_37540).
* (2R)-3-Sulfolactate <=> 3-Sulfopyruvate. (2R)-3-Sulfolactate + NAD+ <=> 3-Sulfopyruvate + NADH + H+ (R07136, EC 1.1.1.37). Catalysed by malate dehydrogenase: mdh (TUM20985_44390).

Name of this pathway: Cysteine and methionine metabolism - Mycobacterium antarcticum
KEGG pathway myq00270
Class: Metabolism > Amino acid metabolism
